NAD biosynthesis in Jonquetella anthropi DSM 22815

Genome GCF_000237805.1 (Synergistota); 4 of 9 orthologous groups present.

- PncB, Nicotinate phosphoribosyltransferase (COG1488; EC 6.3.4.21): JONANDRAFT_RS06920 (WP_008523317.1, 348 aa)
  5-phospho-alpha-D-ribose 1-diphosphate + nicotinate + ATP + H2O = nicotinate beta-D-ribonucleotide + ADP + phosphate + diphosphate
- NadD, Nicotinate mononucleotide adenylyltransferase (COG1057; EC 2.7.7.18): JONANDRAFT_RS03585 (WP_008522810.1, 221 aa)
  nicotinate beta-D-ribonucleotide + ATP + H(+) = deamido-NAD(+) + diphosphate
- NadE, NAD+ synthase (COG0171; EC 6.3.1.5): JONANDRAFT_RS03475 (WP_008522790.1, 248 aa)
  deamido-NAD(+) + NH4(+) + ATP = AMP + diphosphate + NAD(+) + H(+)
- PncC, Nicotinamide mononucleotide deamidase (COG1546; EC 3.5.1.42): JONANDRAFT_RS07320 (WP_008519634.1, 170 aa)
  beta-nicotinamide D-ribonucleotide + H2O = nicotinate beta-D-ribonucleotide + NH4(+)
Not found in this genome: NadB (COG0029), NadA (COG0379), NadC (COG0157), NadR (COG1056), NadR3 (COG3172)
